Pathway: Mismatch repair - Spirosoma radiotolerans
KEGG pathway srd03430
Organism: Spirosoma radiotolerans (Prokaryotes > Bacteria > Bacteroidota > Spirosoma)
Derived from the reference map by orthology, which does not show that the pathway is active here.
Only part of this genome's gene assignments is listed here.
Class: Genetic Information Processing > Replication and repair

[Genes]
  SD10_08880: DNA ligase [K01972; EC 6.5.1.2]
  SD10_19940: DNA polymerase III subunit alpha [K02337; EC 2.7.7.7]
  SD10_00755: DNA polymerase III subunit beta [K02338; EC 2.7.7.7]
  SD10_11415: DNA polymerase III subunit delta [K02340; EC 2.7.7.7]
  SD10_22700: DNA polymerase III subunit delta [K02341; EC 2.7.7.7]
  SD10_14450: DNA polymerase III [K02342; EC 2.7.7.7]
  SD10_23220: DNA polymerase III subunit epsilon [K02342; EC 2.7.7.7]
  SD10_26595: DNA polymerase III subunit epsilon [K02342; EC 2.7.7.7]
  SD10_03685: DNA polymerase III subunit gamma/tau [K02343; EC 2.7.7.7]
  SD10_26780: DNA mismatch repair protein MutL [K03572]
  SD10_05950: exonuclease VII small subunit [K03602; EC 3.1.11.6]
  SD10_26720: ATP-dependent DNA helicase [K03657; EC 5.6.2.4]
  SD10_07340: recombinase RecJ [K07462; EC 3.1.-.-]
